A KEGG organism pathway
Organism: Streptococcus lingualis (Prokaryotes > Bacteria > Bacilli > Streptococcus)
Projected from a reference pathway through KEGG orthologs, so not all of it need apply to this organism.
Only part of this genome's gene assignments is listed here.

Reactions:
- Pyruvate + L-Aspartate 4-semialdehyde => (2S,4S)-4-Hydroxy-2,3,4,5-tetrahydrodipicolinate. L-Aspartate 4-semialdehyde + Pyruvate <=> (2S,4S)-4-Hydroxy-2,3,4,5-tetrahydrodipicolinate + H2O (R10147, EC 4.3.3.7). Catalysed by 4-hydroxy-tetrahydrodipicolinate synthase: dapA (SM123_05540).
- (2S,4S)-4-Hydroxy-2,3,4,5-tetrahydrodipicolinate => 2,3,4,5-Tetrahydrodipicolinate. 2,3,4,5-Tetrahydrodipicolinate + NAD+ + H2O <=> (2S,4S)-4-Hydroxy-2,3,4,5-tetrahydrodipicolinate + NADH + H+ (R04198, EC 1.17.1.8). Catalysed by 4-hydroxy-tetrahydrodipicolinate reductase: dapB (SM123_05410).
- (2S,4S)-4-Hydroxy-2,3,4,5-tetrahydrodipicolinate => 2,3,4,5-Tetrahydrodipicolinate. 2,3,4,5-Tetrahydrodipicolinate + NADP+ + H2O <=> (2S,4S)-4-Hydroxy-2,3,4,5-tetrahydrodipicolinate + NADPH + H+ (R04199, EC 1.17.1.8). Catalysed by 4-hydroxy-tetrahydrodipicolinate reductase: dapB.

The pathway described above: Monobactam biosynthesis - Streptococcus lingualis
KEGG pathway slin00261
Class: Metabolism > Biosynthesis of other secondary metabolites
